(R)-pantothenate biosynthesis in Microbacterium testaceum

Class: Cofactor biosynthesis. Proteins placed by automatic annotation (unreviewed entries).

Sub-pathway: (R)-pantoate from 3-methyl-2-oxobutanoate
Step 1 of 2: 3-methyl-2-oxobutanoate hydroxymethyltransferase (EC 2.1.2.11). Genes: panB (DC432_15520, A0A2T7VN45)
  (6R)-5,10-methylene-5,6,7,8-tetrahydrofolate + 3-methyl-2-oxobutanoate + H2O = 2-dehydropantoate + (6S)-5,6,7,8-tetrahydrofolate [RHEA:11824]
Step 2 of 2: 2-dehydropantoate 2-reductase (EC 1.1.1.169). Genes: DC432_06990 (A0A2T7WN57)
  (R)-pantoate + NADP(+) = 2-dehydropantoate + NADPH + H(+) [RHEA:16233]

Sub-pathway: (R)-pantothenate from (R)-pantoate and beta-alanine
Step 1 of 1: pantoate--beta-alanine ligase (AMP-forming) (EC 6.3.2.1). Genes: panC (DC432_15515, A0A2T7VQ75), panC (DC432_07535, A0A2T7WLH5), panC (MTE01_14190, A0A4Y3QJN7)
  (R)-pantoate + beta-alanine + ATP = (R)-pantothenate + AMP + diphosphate + H(+) [RHEA:10912]
